NAD(+) biosynthesis in Puniceicoccus vermicola

Class: Cofactor biosynthesis. Proteins placed by automatic annotation (unreviewed entries).

Sub-pathway: deamido-NAD(+) from nicotinate D-ribonucleotide
Step 1 of 1: nicotinate-nucleotide adenylyltransferase (EC 2.7.7.18). Genes: nadD (H5P30_07870, A0A7X1AZ95)
  nicotinate beta-D-ribonucleotide + ATP + H(+) = deamido-NAD(+) + diphosphate [RHEA:22860]

Sub-pathway: NAD(+) from deamido-NAD(+) (L-Gln route)
Step 1 of 1: NAD(+) synthase (glutamine-hydrolyzing) (EC 6.3.5.1). Genes: nadE (H5P30_20275, A0A7X1B248)
  deamido-NAD(+) + L-glutamine + ATP + H2O = L-glutamate + AMP + diphosphate + NAD(+) + H(+) [RHEA:24384]

Sub-pathway: iminoaspartate from L-aspartate (oxidase route)
Step 1 of 1: L-aspartate oxidase (EC 1.4.3.16). Genes: nadB (H5P30_21095, A0A7X1B269)
  L-aspartate + O2 = iminosuccinate + H2O2 [RHEA:25876]

Sub-pathway: quinolinate from iminoaspartate
Step 1 of 1: quinolinate synthase (EC 2.5.1.72). Genes: nadA (H5P30_01200, A0A7X1AX15)
  iminosuccinate + dihydroxyacetone phosphate = quinolinate + phosphate + 2 H2O + H(+) [RHEA:25888]

Not placed at a step:
Other members. Genes: nadC (H5P30_00250, A0A7X1AUD8)
